Chorismate biosynthesis in Luteimicrobium subarcticum

Class: Metabolic intermediate biosynthesis. Proteins placed by automatic annotation (unreviewed entries).

Sub-pathway: chorismate from D-erythrose 4-phosphate and phosphoenolpyruvate
Step 1 of 7: 3-deoxy-7-phosphoheptulonate synthase (EC 2.5.1.54). Genes: CLV34_2070 (A0A2M8WRN1), CLV34_1032 (A0A2M8WW75)
  D-erythrose 4-phosphate + phosphoenolpyruvate + H2O = 7-phospho-2-dehydro-3-deoxy-D-arabino-heptonate + phosphate [RHEA:14717]
Step 2 of 7: 3-dehydroquinate synthase (EC 4.2.3.4); shikimate kinase (EC 2.7.1.71). Genes: aroK (CLV34_2806, A0A2M8W3X3)
  7-phospho-2-dehydro-3-deoxy-D-arabino-heptonate = 3-dehydroquinate + phosphate [RHEA:21968]
  shikimate + ATP = 3-phosphoshikimate + ADP + H(+) [RHEA:13121]
Step 3 of 7: 3-dehydroquinate dehydratase (EC 4.2.1.10). Genes: aroQ (CLV34_2799, A0A2M8W3V6)
  3-dehydroquinate = 3-dehydroshikimate + H2O [RHEA:21096]
Step 6 of 7: 3-phosphoshikimate 1-carboxyvinyltransferase (EC 2.5.1.19). Genes: aroA (CLV34_0094, A0A2M8WWC0)
  3-phosphoshikimate + phosphoenolpyruvate = 5-O-(1-carboxyvinyl)-3-phosphoshikimate + phosphate [RHEA:21256]
Step 7 of 7: chorismate synthase (EC 4.2.3.5). Genes: aroC (CLV34_2807, A0A2M8W3W6)
  5-O-(1-carboxyvinyl)-3-phosphoshikimate = chorismate + phosphate [RHEA:21020]
